Pathway: Thiamine metabolism - Arthrobacter polaris
KEGG pathway apoa00730
Organism: Arthrobacter polaris (Prokaryotes > Bacteria > Actinomycetota > Arthrobacter)
Projected from a reference pathway through KEGG orthologs, so not all of it need apply to this organism.
Only part of this genome's gene assignments is listed here.
Class: Metabolism > Metabolism of cofactors and vitamins

Thiamine salvage pathway, HMP/HET => TMP (module M00899, partly present):
(1) 5-(2-Hydroxyethyl)-4-methylthiazole => 4-Methyl-5-(2-phosphooxyethyl)thiazole. Reaction R04448.
(2) New starting compound: 4-Amino-5-hydroxymethyl-2-methylpyrimidine => 4-Amino-2-methyl-5-(phosphooxymethyl)pyrimidine. ATP + 4-Amino-5-hydroxymethyl-2-methylpyrimidine <=> ADP + 4-Amino-2-methyl-5-(phosphooxymethyl)pyrimidine (R03471, EC 2.7.1.49). Catalysed by hydroxymethylpyrimidine kinase / phosphomethylpyrimidine kinase / thiamine-phosphate diphosphorylase: J0916_07970.
(3) 4-Amino-2-methyl-5-(phosphooxymethyl)pyrimidine => 4-Amino-5-hydroxymethyl-2-methylpyrimidine diphosphate. ATP + 4-Amino-2-methyl-5-(phosphooxymethyl)pyrimidine <=> ADP + 4-Amino-5-hydroxymethyl-2-methylpyrimidine diphosphate (R04509, EC 2.7.4.7). Catalysed by hydroxymethylpyrimidine kinase / phosphomethylpyrimidine kinase / thiamine-phosphate diphosphorylase: J0916_07970.
(4) 4-Amino-5-hydroxymethyl-2-methylpyrimidine diphosphate + 4-Methyl-5-(2-phosphooxyethyl)thiazole => Thiamin monophosphate. 4-Amino-5-hydroxymethyl-2-methylpyrimidine diphosphate + 4-Methyl-5-(2-phosphooxyethyl)thiazole <=> Diphosphate + Thiamin monophosphate (R03223, EC 2.5.1.3). Catalysed by thiamine-phosphate pyrophosphorylase: J0916_10940; hydroxymethylpyrimidine kinase / phosphomethylpyrimidine kinase / thiamine-phosphate diphosphorylase: J0916_07970.

Further reactions:
  1-Deoxy-D-xylulose 5-phosphate + Iminoglycine + Thiocarboxy-[sulfur-carrier protein] => 2-[(2R,5Z)-2-Carboxy-4-methylthiazol-5(2H)-ylidene]ethyl phosphate. 1-Deoxy-D-xylulose 5-phosphate + Iminoglycine + Thiocarboxy-[sulfur-carrier protein] <=> 2-[(2R,5Z)-2-Carboxy-4-methylthiazol-5(2H)-ylidene]ethyl phosphate + Sulfur-carrier protein + 2 H2O (R10247, EC 2.8.1.10). Catalysed by thiazole synthase: J0916_10925.
  4-Amino-5-hydroxymethyl-2-methylpyrimidine diphosphate + 2-(2-Carboxy-4-methylthiazol-5-yl)ethyl phosphate => Thiamin monophosphate. 4-Amino-5-hydroxymethyl-2-methylpyrimidine diphosphate + 2-(2-Carboxy-4-methylthiazol-5-yl)ethyl phosphate <=> Thiamin monophosphate + Diphosphate + CO2 (R10712, EC 2.5.1.3). Catalysed by thiamine-phosphate pyrophosphorylase: J0916_10940; hydroxymethylpyrimidine kinase / phosphomethylpyrimidine kinase / thiamine-phosphate diphosphorylase: J0916_07970.
  Thiamin monophosphate => Thiamin diphosphate. ATP + Thiamin monophosphate <=> ADP + Thiamin diphosphate (R00617, EC 2.7.4.16). Catalysed by thiamine-monophosphate kinase: thiL (J0916_08840).
  Glycine => Iminoglycine. Glycine + Oxygen <=> Iminoglycine + Hydrogen peroxide (R07463, EC 1.4.3.19). Catalysed by glycine oxidase: thiO (J0916_10935).
  Thiamin monophosphate => Thiamine. Thiamin monophosphate + H2O <=> Thiamine + Orthophosphate (R02135, EC 3.1.3.100). Catalysed by ribosome biogenesis GTPase / thiamine phosphate phosphatase: rsgA (J0916_09905).
  Thiamin diphosphate => Thiamin monophosphate. Thiamin diphosphate + H2O <=> Thiamin monophosphate + Orthophosphate (R00615, EC 3.6.1.-). Catalysed by ribosome biogenesis GTPase / thiamine phosphate phosphatase: rsgA.
  D-Glyceraldehyde 3-phosphate + Pyruvate => 1-Deoxy-D-xylulose 5-phosphate. Pyruvate + D-Glyceraldehyde 3-phosphate <=> 1-Deoxy-D-xylulose 5-phosphate + CO2 (R05636, EC 2.2.1.7). Catalysed by 1-deoxy-D-xylulose-5-phosphate synthase: J0916_04905.
  [Enzyme]-cysteine + L-Cysteine => [Enzyme]-S-sulfanylcysteine. [Enzyme]-cysteine + L-Cysteine <=> [Enzyme]-S-sulfanylcysteine + L-Alanine (R07460, EC 2.8.1.7). Catalysed by cysteine desulfurase: J0916_09375, J0916_10300.
